AGORA2 Staphylococcus aureus ST228 18412: Pyrimidine catabolism
Organism: Staphylococcus aureus ST228 18412
10 reactions and 4 genes.

1. DCMP Deaminase (DCMPDA), EC 3.5.4.12
   dCMP + H2O + H+ <-> dUMP + Ammonium  (cytosol)
   Genes: Staphylococcus_aureus_ST228_18412__.RAST.CDS.1464
   Rhea 22927; KEGG R01663; MetaNetX MNXR97185

2. 5-Nucleotidase (dUMP) (NTD1), EC 3.1.3.5, 3.1.3.89
   dUMP + H2O -> Deoxyuridine + phosphate  (cytosol)
   Genes: Staphylococcus_aureus_ST228_18412__.RAST.CDS.23
   Rhea 29358; KEGG R02102; MetaNetX MNXR102028

3. 5-Nucleotidase (UMP) (NTD2), EC 3.1.3.5
   H2O + UMP -> phosphate + Uridine  (cytosol)
   Genes: Staphylococcus_aureus_ST228_18412__.RAST.CDS.23
   Rhea 29362; KEGG R00963; MetaNetX MNXR102032

4. Pyrimidine-Nucleoside Phosphorylase (Uracil) (PYNP2r), EC 2.4.2.2, 2.4.2.3
   phosphate + Uridine <-> alpha-D-Ribose 1-phosphate + uracil  (cytosol)
   Genes: Staphylococcus_aureus_ST228_18412__.RAST.CDS.1982
   Rhea 24391; KEGG R01876; MetaNetX MNXR103377

5. pyrimidine nucleoside phosphorylase cytosine (PYNP1r), EC 2.4.2.2
   cytosine + alpha-D-Ribose 1-phosphate <-> Cytidine + phosphate  (cytosol)
   Genes: Staphylococcus_aureus_ST228_18412__.RAST.CDS.1982
   MetaNetX MNXR4547

6. Cytidine Deaminase (CYTD), EC 3.5.4.5
   Cytidine + H2O + H+ -> Ammonium + Uridine  (cytosol)
   Genes: Staphylococcus_aureus_ST228_18412__.RAST.CDS.1444
   Rhea 16072; KEGG R01878; MetaNetX MNXR97039

7. 5-Nucleotidase (dCMP) (NTD3), EC 3.1.3.5, 3.1.3.89
   dCMP + H2O -> Deoxycytidine + phosphate  (cytosol)
   Genes: Staphylococcus_aureus_ST228_18412__.RAST.CDS.23
   Rhea 29366; KEGG R01664; MetaNetX MNXR102033

8. Deoxycytidine Deaminase (DCYTD), EC 3.5.4.5
   Deoxycytidine + H2O + H+ -> Deoxyuridine + Ammonium  (cytosol)
   Genes: Staphylococcus_aureus_ST228_18412__.RAST.CDS.1444
   Rhea 13436; KEGG R02485; MetaNetX MNXR97207

9. 5-Nucleotidase (CMP) (NTD4), EC 3.1.3.5, 3.1.3.91
   CMP + H2O -> Cytidine + phosphate  (cytosol)
   Genes: Staphylococcus_aureus_ST228_18412__.RAST.CDS.23
   Rhea 29370; KEGG R00511; MetaNetX MNXR102034

10. 5-Nucleotidase (dTMP) (NTD5), EC 3.1.3.35, 3.1.3.5, 3.1.3.89
   dTMP + H2O -> phosphate + Thymidine  (cytosol)
   Genes: Staphylococcus_aureus_ST228_18412__.RAST.CDS.23
   Rhea 11083; KEGG R01569; MetaNetX MNXR102035